Pathway: Lysine degradation - Silene latifolia (white campion)
KEGG pathway slaf00310
Organism: Silene latifolia (white campion) (Eukaryotes > Plants > Eudicots > Pink family)
Projected from a reference pathway through KEGG orthologs, so not all of it need apply to this organism.
Only part of this genome's gene assignments is listed here.
Class: Metabolism > Amino acid metabolism

## Reactions
  Acetoacetyl-CoA => Acetyl-CoA. 2 Acetyl-CoA <=> CoA + Acetoacetyl-CoA (R00238, EC 2.3.1.9). Catalysed by acetyl-CoA C-acetyltransferase: 141638973, 141656938.
  L-2-Aminoadipate 6-semialdehyde => L-2-Aminoadipate. L-2-Aminoadipate 6-semialdehyde + NAD+ + H2O <=> L-2-Aminoadipate + NADH + H+ (R03102, EC 1.2.1.31). Catalysed by aldehyde dehydrogenase family 7 member A1: 141613649.
  L-2-Aminoadipate 6-semialdehyde => L-2-Aminoadipate. L-2-Aminoadipate 6-semialdehyde + NADP+ + H2O <=> L-2-Aminoadipate + NADPH + H+ (R03103, EC 1.2.1.31). Catalysed by aldehyde dehydrogenase family 7 member A1: 141613649.
  [Dihydrolipoyllysine-residue succinyltransferase] S-glutaryldihydrolipoyllysine => Glutaryl-CoA. Glutaryl-CoA + Enzyme N6-(dihydrolipoyl)lysine <=> CoA + [Dihydrolipoyllysine-residue succinyltransferase] S-glutaryldihydrolipoyllysine (R02571, EC 2.3.1.61). Catalysed by 2-oxoglutarate dehydrogenase E2 component (dihydrolipoamide succinyltransferase): 141642546.
  Enzyme N6-(dihydrolipoyl)lysine => Enzyme N6-(lipoyl)lysine. Enzyme N6-(dihydrolipoyl)lysine + NAD+ <=> Enzyme N6-(lipoyl)lysine + NADH + H+ (R07618, EC 1.8.1.4). Catalysed by dihydrolipoyl dehydrogenase: 141606882, 141642439.
  Protein lysine => Protein N6-methyl-L-lysine. Protein lysine + S-Adenosyl-L-methionine <=> Protein N6-methyl-L-lysine + S-Adenosyl-L-homocysteine (R03875, EC 2.1.1.354, 2.1.1.356, 2.1.1.357, 2.1.1.368, 2.1.1.60). Catalysed by [histone H3]-lysine4/36 N-trimethyltransferase SMYD: 141604860; [histone H3]-lysine27 N-trimethyltransferase EZH2: 141652899; [histone H3]-lysine36 N-dimethyltransferase SETMAR: 141606973; calmodulin-lysine N-methyltransferase: 141643352; [histone H3]-lysine4 N-trimethyltransferase ATXR3: 141637970; [histone H3]-lysine9 N-dimethyltransferase: 141610277.
  Protein N6-methyl-L-lysine => Protein N6,N6-dimethyl-L-lysine. S-Adenosyl-L-methionine + Protein N6-methyl-L-lysine <=> S-Adenosyl-L-homocysteine + Protein N6,N6-dimethyl-L-lysine (R04866, EC 2.1.1.354, 2.1.1.356, 2.1.1.357, 2.1.1.368, 2.1.1.60). Catalysed by [histone H3]-lysine4/36 N-trimethyltransferase SMYD: 141604860; [histone H3]-lysine27 N-trimethyltransferase EZH2: 141652899; [histone H3]-lysine36 N-dimethyltransferase SETMAR: 141606973; calmodulin-lysine N-methyltransferase: 141643352; [histone H3]-lysine4 N-trimethyltransferase ATXR3: 141637970; [histone H3]-lysine9 N-dimethyltransferase: 141610277.
  Protein N6,N6-dimethyl-L-lysine => Protein N6,N6,N6-trimethyl-L-lysine. S-Adenosyl-L-methionine + Protein N6,N6-dimethyl-L-lysine <=> S-Adenosyl-L-homocysteine + Protein N6,N6,N6-trimethyl-L-lysine (R04867, EC 2.1.1.354, 2.1.1.356, 2.1.1.60). Catalysed by [histone H3]-lysine4/36 N-trimethyltransferase SMYD: 141604860; [histone H3]-lysine27 N-trimethyltransferase EZH2: 141652899; calmodulin-lysine N-methyltransferase: 141643352; [histone H3]-lysine4 N-trimethyltransferase ATXR3: 141637970.
  4-Trimethylammoniobutanal => 4-Trimethylammoniobutanoate. 4-Trimethylammoniobutanal + NAD+ + H2O <=> 4-Trimethylammoniobutanoate + NADH + H+ (R03283, EC 1.2.1.3). Catalysed by aldehyde dehydrogenase (NAD+): 141598612, 141642845; aldehyde dehydrogenase family 7 member A1: 141613649.
